Organism: endosymbiont of Tevnia jerichonana (vent Tica). Proteins placed by automatic annotation (unreviewed entries).

Member: cytochrome-c oxidase (EC 7.1.1.9). Genes: ccoN (TevJSym_au00630, G2FHF3)
  4 Fe(II)-[cytochrome c] + O2 + 8 H(+)(in) = 4 Fe(III)-[cytochrome c] + 2 H2O + 4 H(+)(out) [RHEA:11436]
Other members. Genes: ccoP (TevJSym_au00660, G2FHF6)

Pathway: oxidative phosphorylation (energy metabolism) in endosymbiont of Tevnia jerichonana (vent Tica).
